Naphthalene degradation in Desulfatibacillum alkenivorans (strain AK-01)
Subsystem of Path2Models BMID000000140925, a genome-scale metabolic model of Desulfatibacillum alkenivorans (strain AK-01). It holds 2 reactions and 1 gene.
The model assigns no subsystems; reactions are grouped by the KEGG pathway of their KEGG reaction, so a group may be only a fragment of its pathway. Arrows are two-way because the pipeline did not curate directions.

1. 1-hydroxymethylnaphthalene:NAD+ oxidoreductase (MNXR16994_i), EC 1.1.1.1
   H(+) + NADH(2-) + 1-naphthaldehyde <=> (1-naphthyl)methanol + NAD(+)  (intracellular)
   Genes: Dalk_4478

2. (2-naphthyl)methanol:NAD+ oxidoreductase (MNXR12173_i), EC 1.1.1.1, 1.1.1.90
   H(+) + NADH(2-) + 2-naphthaldehyde <=> (2-naphthyl)methanol + NAD(+)  (intracellular)
   Genes: Dalk_4478